Organism: Durio zibethinus
Source: MapMan bin assignment (PLAZA 5.0)

Triskelion structure (12):
Duzib114G0136, Duzib128G1291, Duzib160G0836, Duzib106G0183, Duzib128G1186, Duzib106G1565, Duzib052G0660, Duzib235G0960, Duzib093G1925, Duzib128G1879, Duzib192G0584, Duzib106G1760

AP-1 network cargo adaptor complex (10):
Duzib084G0730 Duzib251G0010 Duzib132G0319 Duzib052G0443 Duzib248G0899 Duzib205G0508 Duzib248G1189 Duzib268G1760 Duzib268G0481 Duzib116G0219

AP-2 cargo adaptor complex (9):
Duzib116G0957, Duzib041G0491, Duzib205G1679, Duzib084G0019, Duzib150G0964, Duzib170G1132, Duzib168G0512, Duzib205G0508, Duzib084G0730

AP-3 cargo adaptor complex (6):
Duzib084G0756, Duzib177G0604, Duzib205G0965, Duzib147G1012, Duzib114G0300, Duzib068G1360

AP-4 vacuole cargo adaptor complex (8):
Duzib041G0090, Duzib068G0752, Duzib093G0325, Duzib150G0327, Duzib168G2005, Duzib187G0196, Duzib187G0631, Duzib205G0211

AP-5 cargo adaptor complex (5):
Duzib052G0147, Duzib212G0752, Duzib213G0074, Duzib251G0593, Duzib268G0905

TPLATE cargo co-adaptor complex (14):
Duzib093G1115 Duzib147G0584 Duzib147G1087 Duzib147G1293 Duzib150G0949 Duzib150G1556 Duzib168G0437 Duzib168G0896 Duzib168G1435 Duzib168G1735 Duzib187G1002 Duzib235G0621 Duzib264G1000 Duzib264G1083

Accessory factor activities (25):
Duzib041G0764, Duzib052G0004, Duzib093G0378, Duzib093G1661, Duzib116G0669, Duzib116G0813, Duzib132G0374, Duzib133G0477, Duzib133G1123, Duzib138G1548, Duzib138G1676, Duzib147G0259, Duzib150G0075, Duzib168G0006, Duzib187G1890, Duzib192G0574, Duzib235G0154, Duzib235G0761, Duzib248G0061, Duzib248G0586, Duzib248G1511, Duzib251G0378, Duzib251G0787, Duzib264G0369, Duzib268G1745

Plasma membrane detachment (3):
Duzib116G0816, Duzib192G0786, Duzib235G1370

MapMan bin: Vesicle trafficking > post-Golgi trafficking > clathrin coated vesicle (CCV) machinery
Identifier: 22.3.1
Parent bin: Vesicle trafficking > post-Golgi trafficking
Child terms with annotated genes: Vesicle trafficking > post-Golgi trafficking > clathrin coated vesicle (CCV) machinery > clathrin triskelion structure (12); Vesicle trafficking > post-Golgi trafficking > clathrin coated vesicle (CCV) machinery > AP-1 trans-Golgi network cargo adaptor complex (10); Vesicle trafficking > post-Golgi trafficking > clathrin coated vesicle (CCV) machinery > AP-2 cargo adaptor complex (9); Vesicle trafficking > post-Golgi trafficking > clathrin coated vesicle (CCV) machinery > AP-3 cargo adaptor complex (6); Vesicle trafficking > post-Golgi trafficking > clathrin coated vesicle (CCV) machinery > AP-4 vacuole cargo adaptor complex (8); Vesicle trafficking > post-Golgi trafficking > clathrin coated vesicle (CCV) machinery > AP-5 cargo adaptor complex (5); Vesicle trafficking > post-Golgi trafficking > clathrin coated vesicle (CCV) machinery > TPLATE cargo co-adaptor complex (14); Vesicle trafficking > post-Golgi trafficking > clathrin coated vesicle (CCV) machinery > CCV accessory factor activities (25); Vesicle trafficking > post-Golgi trafficking > clathrin coated vesicle (CCV) machinery > CCV plasma membrane detachment (3)
